Riboflavin biosynthesis in Idiomarina xiamenensis 10-D-4

Class: Cofactor biosynthesis. Proteins placed by automatic annotation (unreviewed entries).

Sub-pathway: 2-hydroxy-3-oxobutyl phosphate from D-ribulose 5-phosphate
Step 1 of 1: 3,4-dihydroxy-2-butanone-4-phosphate synthase (EC 4.1.99.12). Genes: ribB (A10D4_09674, K2KJU1)
  D-ribulose 5-phosphate = (2S)-2-hydroxy-3-oxobutyl phosphate + formate + H(+) [RHEA:18457]

Sub-pathway: 5-amino-6-(D-ribitylamino)uracil from GTP
Step 2 of 4: diaminohydroxyphosphoribosylaminopyrimidine deaminase (EC 3.5.4.26); 5-amino-6-(5-phosphoribosylamino)uracil reductase (EC 1.1.1.193). Genes: A10D4_09679 (K2KYR3)
  2,5-diamino-6-hydroxy-4-(5-phosphoribosylamino)-pyrimidine + H2O + H(+) = 5-amino-6-(5-phospho-D-ribosylamino)uracil + NH4(+) [RHEA:21868]
  5-amino-6-(5-phospho-D-ribitylamino)uracil + NADP(+) = 5-amino-6-(5-phospho-D-ribosylamino)uracil + NADPH + H(+) [RHEA:17845]

Sub-pathway: riboflavin from 2-hydroxy-3-oxobutyl phosphate and 5-amino-6-(D-ribitylamino)uracil
Step 1 of 2: 6,7-dimethyl-8-ribityllumazine synthase (EC 2.5.1.78). Genes: ribH (A10D4_00810, K2LCI0)
  (2S)-2-hydroxy-3-oxobutyl phosphate + 5-amino-6-(D-ribitylamino)uracil = 6,7-dimethyl-8-(1-D-ribityl)lumazine + phosphate + 2 H2O + H(+) [RHEA:26152]
